Organism: Mus musculus (translated from human by orthology)
Evidence: text mining, prediction, high-throughput screens or automatic expansion of pathway diagrams; not curated as such by hand

Text-mined or predicted regulation:
1. Cdk2 (Cyclin-dependent kinase 2) acts on [this gene product] [NetworKIN; PMID 17570479]
2. Csnk1e acts on [this gene product] [NetworKIN; PMID 17570479]
3. Mapk14 (Mitogen-activated protein kinase 14) acts on [this gene product] [NetworKIN; PMID 17570479]
4. Rps6ka3 (Ribosomal protein S6 kinase alpha-3) acts on [this gene product] [NetworKIN; PMID 17570479]
5. Sgk1 (Serine/threonine-protein kinase Sgk1) acts on [this gene product] [NetworKIN; PMID 17570479]
6. Transcription factors without a cited paper, each regulates transcription of [this gene product]: Ctcf, Ets1, Foxa1, Mitf, Sox2, Stat1, Tfap2c [PAZAR, DoRothEA confidence D]; Glyr1, Zbtb11 [ReMap, DoRothEA confidence D]; Hnf4a [JASPAR, PAZAR, DoRothEA confidence C]; Pax5 [ENCODE-proximal]
7. Phosphorylation at Ser183 by Rps6ka3 [KEA; PMID 17570479]; Sgk1 [KEA; PMID 17570479]
8. Phosphorylation at Ser187 by Csnk1e [KEA; PMID 17570479]
9. Phosphorylation at Ser1164 by Cdk2 [KEA; PMID 17570479]; Mapk14 [KEA; PMID 17570479]

Target: Eif5b
Identifier: Q05D44
Protein name: Eukaryotic translation initiation factor 5B